Ribosome - Mycobacterium kansasii ATCC 12478
KEGG pathway mkn03010
Organism: Mycobacterium kansasii ATCC 12478 (Prokaryotes > Bacteria > Actinomycetota > Mycobacterium)
Derived from the reference map by orthology, which does not show that the pathway is active here.
Only part of this genome's gene assignments is listed here.
Class: Genetic Information Processing > Translation

## Genes
MKAN_20095: 50S ribosomal protein L13 [K02871]
MKAN_19715: 50S ribosomal protein L14 [K02874]
MKAN_19760: 50S ribosomal protein L15 [K02876]
rplS (MKAN_24255): large subunit ribosomal protein L19 [K02884]
MKAN_19660: 50S ribosomal protein L22 [K02890]
MKAN_08520: 50S ribosomal protein L25 [K02897]
MKAN_19675: 50S ribosomal protein L29 [K02904]
MKAN_19755: 50S ribosomal protein L30 [K02907]
rpmG (MKAN_19330): large subunit ribosomal protein L33 [K02913]
MKAN_19640: 50S ribosomal protein L4 [K02926]
rplL (MKAN_19445): large subunit ribosomal protein L7/L12 [K02935]
rpsA (MKAN_28030): small subunit ribosomal protein S1 [K02945]
rpsN (MKAN_19730): small subunit ribosomal protein S14 [K02954]
MKAN_24945: 30S ribosomal protein S15 [K02956]
MKAN_24230: 30S ribosomal protein S16 [K02959]
MKAN_19655: 30S ribosomal protein S19 [K02965]
MKAN_15175: 30S ribosomal protein S6 [K02990]
